One subsystem of 293424.6 (emmamglass/bacterialvaginosis_interactions), a genome-scale metabolic model of uncultured Gardnerella sp.: 3 reactions and 4 genes.
The model file names no subsystems; reactions are grouped by the subsystem or pathway that their identifiers have in BiGG, VMH, KEGG or MetaCyc, so a group may be only a fragment of its pathway.
The model names genes by KEGG entries, such as gvg:HMPREF0421_20490. These are probably homologs, not this organism's own genes.

1. Glutamate Racemase, EC 5.1.1.3
   L-Glutamate ⇌ D-Glutamate  (cytosol)
   Genes: gvg:HMPREF0421_20490

2. UDP-N-acetylmuramoyl-L-alanine:D-glutamate ligase(ADP-forming), EC 6.3.2.9
   UDP-N-acetylmuramoyl-L-alanine + D-Glutamate + ATP → UDP-N-acetylmuramoyl-L-alanyl-D-glutamate + ADP + Phosphate + H+  (cytosol)
   Genes: gvg:HMPREF0421_20472

3. UDP-N-acetylmuramate:L-alanine ligase (ADP-forming), EC 6.3.2.8
   UDP-MurNAc + ATP + L-Alanine → ADP + Phosphate + H+ + UDP-N-acetylmuramoyl-L-alanine  (cytosol)
   Genes: ndk:I601_2734 or gvg:HMPREF0421_20475

Genes: gvg:HMPREF0421_20472, gvg:HMPREF0421_20490, ndk:I601_2734, gvg:HMPREF0421_20475

Subsystem: D-Glutamine and D-glutamate metabolism